Organism: Macaca mulatta

Receptors in cell-cell communication lists:
1. FCGR2A: listed by ConnectomeDB2025; inferred from the human pair; PMID 38902261

Ligand: FGL2